Nitrate reduction (assimilation) in Sphingomonas populi

Class: Nitrogen metabolism. Proteins placed by automatic annotation (unreviewed entries).

Other members. Genes: EWE75_19955 (A0A4V2DCC8)
